One subsystem of EMBL GEMs Robbsia andropogonis ICMP2807, a genome-scale metabolic model of Robbsia andropogonis ICMP2807: 3 reactions and 4 genes.
The model file names no subsystems; reactions are grouped by the subsystem or pathway that their identifiers have in BiGG, VMH, KEGG or MetaCyc, so a group may be only a fragment of its pathway.

1. Glycerate kinase, EC 2.7.1.31
   ATP + (R)-Glycerate => 3-Phospho-D-glycerate + ADP + H+  (cytosol)
   Genes: HWX86_RS20655 [WP_024903921_1]

2. Glycolate dehydrogenase (NAD), EC 1.1.1.79
   Glyoxylate + H+ + NADH => Glycolate + NAD+  (cytosol)
   Genes: HWX86_RS21245 [WP_024905862_1] or HWX86_RS15845 [WP_036009582_1] or HWX86_RS25850 [WP_046154234_1]

3. Glycolate dehydrogenase (NADP), EC 1.1.1.79
   Glyoxylate + H+ + NADPH => Glycolate + NADP+  (cytosol)
   Genes: HWX86_RS21245 [WP_024905862_1] or HWX86_RS15845 [WP_036009582_1] or HWX86_RS25850 [WP_046154234_1]

Genes: HWX86_RS20655, HWX86_RS21245, HWX86_RS15845, HWX86_RS25850

Subsystem: Glyoxylate Metabolism